MapMan bin: Protein biosynthesis > ribosome biogenesis > rRNA biosynthesis > post-transcriptional rRNA modification > pseudouridylation
Species: Oropetium thomaeum
Database: MapMan bin assignment (PLAZA 5.0)
Identifier: 17.1.1.2.2
Parent bin: Protein biosynthesis > ribosome biogenesis > rRNA biosynthesis > post-transcriptional rRNA modification
Child terms with annotated genes: Protein biosynthesis > ribosome biogenesis > rRNA biosynthesis > post-transcriptional rRNA modification > pseudouridylation > H/ACA small nucleolar ribonucleoprotein (snoRNP) rRNA pseudouridylation complex (6); Protein biosynthesis > ribosome biogenesis > rRNA biosynthesis > post-transcriptional rRNA modification > pseudouridylation > rRNA pseudouridine synthase (RsuA) (1)

Protein biosynthesis > ribosome biogenesis > rRNA biosynthesis > post-transcriptional rRNA modification > pseudouridylation > H/ACA small nucleolar ribonucleoprotein (snoRNP) rRNA pseudouridylation complex (6):
Ot_Chr5_g03466, Ot_Chr1_gn31603, Ot_Chr1_gn30770, Ot_Chr1_gn31604, Ot_Chr1_g20210, Ot_Chr7_g10426

Protein biosynthesis > ribosome biogenesis > rRNA biosynthesis > post-transcriptional rRNA modification > pseudouridylation > rRNA pseudouridine synthase (RsuA) (1):
Ot_Chr4_g00111
